# Cationic antimicrobial peptide (CAMP) resistance - Peptostreptococcus equinus
KEGG pathway peb01503
Organism: Peptostreptococcus equinus (Prokaryotes > Bacteria > Clostridia > Peptostreptococcus)
Genes are placed on KEGG's reference pathway by orthology. The organism may not use every step.
Class: Human Diseases > Drug resistance: antimicrobial

[Interactions and regulation (reference wiring, genes placed by orthology)]
  Key: -> activation, -| inhibition, => induced expression, =| repressed expression, --- binding, -+- dissociation, ..> indirect effect, -/- lost interaction, ... state change.
  dltD --- dltB
  dltC --- D-Alanine

[Genes]
  dltA (O0R46_07245): D-alanine--poly(phosphoribitol) ligase subunit DltA [K03367; EC 6.1.1.13]
  dltB (O0R46_07240): D-alanyl-lipoteichoic acid biosynthesis protein DltB [K03739]
  dltC (O0R46_07235): D-alanine--poly(phosphoribitol) ligase subunit 2 [K14188; EC 6.1.1.13]
  dltD (O0R46_07255): D-alanyl-lipoteichoic acid biosynthesis protein DltD [K03740]
